L-leucine biosynthesis in Mucilaginibacter rubeus

Class: Amino-acid biosynthesis. Proteins placed by automatic annotation (unreviewed entries).

Sub-pathway: L-leucine from 3-methyl-2-oxobutanoate
Step 2 of 4: 3-isopropylmalate dehydratase (EC 4.2.1.33). Genes: leuD (DEO27_019475, A0A5C1I2F6), leuC (DEO27_019470, A0A5C1I2X2)
  (2R,3S)-3-isopropylmalate = (2S)-2-isopropylmalate [RHEA:32287]
Step 3 of 4: 3-isopropylmalate dehydrogenase (EC 1.1.1.85). Genes: leuB (DEO27_019485, A0A5C1I8C0)
  (2R,3S)-3-isopropylmalate + NAD(+) = 4-methyl-2-oxopentanoate + CO2 + NADH [RHEA:32271]
Step 4 of 4: branched-chain-amino-acid transaminase (EC 2.6.1.42). Genes: DEO27_021745 (A0A5C1I3J5)
  L-valine + 2-oxoglutarate = 3-methyl-2-oxobutanoate + L-glutamate [RHEA:24813]
  L-isoleucine + 2-oxoglutarate = (S)-3-methyl-2-oxopentanoate + L-glutamate [RHEA:24801]
  L-leucine + 2-oxoglutarate = 4-methyl-2-oxopentanoate + L-glutamate [RHEA:18321]
